Citric acid cycle (TCA cycle)

Organism: Gallus gallus
Source: Reactome R-GGA-71403; GO: tricarboxylic acid cycle (GO:0006099)

Inferred computationally, by protein orthology, from the curated human pathway; names of forms and residue numbers follow that pathway's proteins.

Parent pathway: Aerobic respiration and respiratory electron transport
Sub-pathways:
- Succinyl-CoA Biosynthesis
- Maturation of TCA enzymes and regulation of TCA cycle

Evidence (PubMed): 16746585, 34884868, 15987702, 33321098, 27049945, 16747180, 6773467, 30844107

Steps in order:

Step 1: SUCLG1/G2 cleaves succinyl-CoA
Equation: SUCC-CoA + Pi + GDP → SUCCA + GTP + CoA
Takes place in: mitochondrial matrix
Catalysed by: SUCLG1:SUCLG2, succinate-CoA ligase (GDP-forming) activity (EC 6.2.1.4)
Where:
  SUCC-CoA = succinyl-CoA(5-)
  SUCCA = succinate(2-)
  CoA = coenzyme A(4-)
  SUCLG1:SUCLG2 = complex of SUCLG1, SUCLG2:Mg2+
  SUCLG2:Mg2+ = complex of SUCLG2, Mg2+
Evidence (PubMed): 15234968, 33230783, 17668387, 9765291, 9765290, 13181903, 10727444
Follows, from another pathway: MUT isomerises L-MM-CoA to SUCC-CoA (in Propionyl-CoA catabolism); OGDH dimer decarboxylates 2-OG (in Succinyl-CoA Biosynthesis)
Leads to: step 3

Step 2: SUCLG1/A2 cleaves succinyl-CoA
Equation: SUCC-CoA + ADP + Pi → SUCCA + ATP + CoA
Takes place in: mitochondrial matrix
Catalysed by: SUCLA2:SUCLG1, succinate-CoA ligase (ADP-forming) activity (EC 6.2.1.5)
Where:
  SUCLA2:SUCLG1 = complex of SUCLG1, SUCLA2:Mg2+
  SUCLA2:Mg2+ = complex of SUCLA2, Mg2+
Evidence (PubMed): 15234968, 33230783, 9765291, 9765290, 15877282, 13181903, 10727444
Follows, from another pathway: MUT isomerises L-MM-CoA to SUCC-CoA (in Propionyl-CoA catabolism); OGDH dimer decarboxylates 2-OG (in Succinyl-CoA Biosynthesis)
Leads to: step 3

Step 3: Succinate + Q10 => Fumarate + Q10H2
Equation: SUCCA [mitochondrial matrix] + CoQ [mitochondrial inner membrane] → CoQH2 [mitochondrial inner membrane] + FUMA [mitochondrial matrix]
Catalysed by: SDH complex [mitochondrial inner membrane], succinate dehydrogenase (quinone) activity (EC 1.3.5.1)
Inhibitors (-): itaconate [mitochondrial matrix] | TRAP1 [mitochondrial matrix]
Where:
  CoQ = coenzyme Q10
  CoQH2 = ubiquinol-10
  FUMA = fumarate(2-)
  SDH complex = complex of SDHC:SDHD:heme b, FAD-SDHA, SDHB:2Fe-2S:3Fe-4S:4Fe-4S
  SDHC:SDHD:heme b = complex of SDHD, SDHC, heme b, HBUT
  HBUT = 4-hydroxybutyrate
  FAD-SDHA: with 1'-(8alpha-FAD)-L-histidine at 99
  SDHB:2Fe-2S:3Fe-4S:4Fe-4S = complex of 2Fe-2S, 4Fe-4S, 3Fe-4S, SDHB
Evidence (PubMed): 14946179, 23747254, 27189937, 15987702, 14249115, 23564345, 27374498, 17182618, 16143825, 15652751, 30844107, 25564869
Follows, from another pathway: ALDH5A1 dehydrogenates SUCCSA to SUCCA (in Degradation of GABA)
Leads to: step 4

Step 4: fumarate + H2O => (S)-malate
Equation: FUMA + H2O → MAL
Takes place in: mitochondrial matrix
Catalysed by: FH tetramer, fumarate hydratase activity (EC 4.2.1.2)
Where:
  MAL = (S)-malate(2-)
  FH tetramer = complex of 4 FH
Evidence (PubMed): 30761759, 37512586, 8200987, 33058874
Leads to: step 5
Leads on, in another pathway, to: ME3 tetramer decarboxylates MAL to PYR (in Pyruvate metabolism); ME2 tetramer decarboxylates MAL to PYR (in Pyruvate metabolism); SLC25A10 mediates exchange of malate and phosphate (in Organic anion transport by SLC5/17/25 transporters)

Step 5: MDH2 dimer dehydrogenates MAL
Equation: NAD + MAL → NADH + OA + H+
Takes place in: mitochondrial matrix
Catalysed by: MDH2 dimer, L-malate dehydrogenase (NAD+) activity (active unit: MDH2 {palmitoylated-L-cysteine at 138}) (EC 1.1.1.37)
Where:
  OA = oxaloacetate(2-)
  MDH2 dimer = complex of 2 MDH2 {palmitoylated-L-cysteine at 138}
Evidence (PubMed): 16740313, 35366151, 36139014, 9792106, 36420423
Leads to: step 6
Leads on, in another pathway, to: NADH enters the respiratory chain at Complex I (in Respiratory electron transport); FAHD1 dimer hydrolyses OA to PYR (in Pyruvate metabolism); GOT2 transaminates OA and L-Glu (in Malate-aspartate shuttle); OGDH dimer decarboxylates 2-OG (in Succinyl-CoA Biosynthesis)

Step 6: CS acetylates OA to citrate
Equation: Ac-CoA + H2O + OA → CoA + H+ + Citrate
Takes place in: mitochondrial matrix
Catalysed by: N6,N6,N6-trimethyl-K395-CS dimer, obsolete citrate (Si)-synthase activity (EC 2.3.3.1)
Where:
  Ac-CoA = acetyl-CoA(4-)
  N6,N6,N6-trimethyl-K395-CS dimer = complex of 2 N6,N6,N6-trimethyl-K395-CS
  N6,N6,N6-trimethyl-K395-CS: with N6,N6,N6-trimethyl-L-lysine at 395
Evidence (PubMed): 9792662, 28887308, 25537779, 9809442, 34548590, 6824331
Follows, from another pathway: 2-methyl-3-oxobutanoyl-CoA + CoA => acetyl-CoA + propanoyl-CoA (in Branched-chain amino acid catabolism)
Leads to: step 7
Leads on, in another pathway, to: SLC25A1 exchanges CIT and MAL (in Organic anion transport by SLC5/17/25 transporters); DLST transfers succinyl to CoA (in Succinyl-CoA Biosynthesis)

Step 7: ACO2 isomerizes citrate
Equation: Citrate → ISCIT
Takes place in: mitochondrial matrix
Catalysed by: ACO2:4Fe-4S, aconitate hydratase activity (EC 4.2.1.3)
Inhibitors (-): ACO2:3Fe-4S
Where:
  ISCIT = D-threo-isocitrate(3-)
  ACO2:4Fe-4S = complex of ACO2 (RCJMB04_1a14), (4Fe-4S)(2+)
  (4Fe-4S)(2+) = tetra-mu3-sulfido-tetrairon(2+)
  ACO2:3Fe-4S = complex of ACO2 (RCJMB04_1a14), (3Fe-4S)(1+)
  (3Fe-4S)(1+) = Fe3S4 iron-sulfur cluster
Evidence (PubMed): 34354088, 1946331, 1052766
Leads to: step 8

Step 8: IDH2 dimer decarboxylates isocitrate
Equation: NADP+ + ISCIT → NADPH + 2OG + CO2
Takes place in: mitochondrial matrix
Catalysed by: IDH2 dimer, isocitrate dehydrogenase (NADP+) activity (EC 1.1.1.42)
Inhibitors (-): AcK-IDH2 dimer
Where:
  2OG = 2-oxoglutarate(2-)
  IDH2 dimer = complex of 2 IDH2, 2 Mn2+
  AcK-IDH2 dimer = complex of 2 AcK-IDH2
  AcK-IDH2: with N6-acetyl-L-lysine at 413
Evidence (PubMed): 18914071, 18806796, 12207025, 14832224, 11278619, 20847235
Leads to: step 9
Leads on, in another pathway, to: Carbonic anhydrase hydrates carbon dioxide (cytosol) (in Reversible hydration of carbon dioxide); Carbonic anhydrase hydrates carbon dioxide (mitochondria) (in Reversible hydration of carbon dioxide); RHAG transports CO2 from extracellular region to cytosol (in Erythrocytes take up carbon dioxide and release oxygen); H2O + CO2 -> H+ + HCO3- (in Erythrocytes take up carbon dioxide and release oxygen); AQP1 tetramer transports CO2 from extracellular region to cytosol (in Erythrocytes take up carbon dioxide and release oxygen); OGDH dimer decarboxylates 2-OG (in Succinyl-CoA Biosynthesis); Carbonic anhydrase hydrates carbon dioxide (plasma membrane) (in Reversible hydration of carbon dioxide)

Step 9: NNT dimer transfers proton from NADPH to NAD+
Equation: NADPH [mitochondrial matrix] + NAD [mitochondrial matrix] + H+ [mitochondrial intermembrane space] → NADH [mitochondrial matrix] + H+ [mitochondrial matrix] + NADP+ [mitochondrial matrix]
Catalysed by: NNT dimer [mitochondrial inner membrane], NAD(P)+ transhydrogenase (Si-specific) activity (EC 1.6.1.1)
Where:
  NNT dimer = complex of 2 NNT
Evidence (PubMed): 10673423, 34155914, 8616157, 31462775, 2005110
Leads to: step 8
Leads on, in another pathway, to: NADH enters the respiratory chain at Complex I (in Respiratory electron transport); OGDH dimer decarboxylates 2-OG (in Succinyl-CoA Biosynthesis)

Participating genes (sub-pathways included) (22): ACAT1, CS, DLD, DLST, FH, FXN, IDH2, MDH2, MRPS36, NNT, OGDH, RCJMB04_1a14, SDHA, SDHAF4, SDHB, SDHC, SDHD, SIRT3, SUCLA2, SUCLG1, SUCLG2, TRAP1